One subsystem of 9685 (GEMsforTrophicLevels), a genome-scale metabolic model of Felis catus: 510 reactions and 62 genes (part 2 of 4).

147. Isomerization (C12:3), Mitochondrial
   3,6,9-Dodecatrienoyl Coenzyme A → 2,6,9-Dodecatrienoyl Coenzyme A  (mitochondria)
   Genes: ENSFCAG00000007685

148. Fatty Acid Beta Oxidation (C12:3->C10:2), Mitochondrial
   CoA + H2O + NAD+ + 2,6,9-Dodecatrienoyl Coenzyme A → acetyl-CoA + H+ + NADH + 4,7-Decadienoyl Coenzyme A  (mitochondria)
   Genes: ENSFCAG00000015206 and ENSFCAG00000022260 and ENSFCAG00000043725
   Evidence: PMID 20195903, 20490924

149. Fatty Acid Beta Oxidation (C10:2->C10:3), Mitochondrial
   FAD + 4,7-Decadienoyl Coenzyme A → FADH2 + 2,4,7-Decatrienoyl Coenzyme A  (mitochondria)
   Genes: ENSFCAG00000026468
   Evidence: PMID 15337167

150. Fatty Acid Beta Oxidation (C10:3->C10:2), Mitochondrial
   H+ + NADPH + 2,4,7-Decatrienoyl Coenzyme A → NADP+ + 3,7-Decadienoyl Coenzyme A  (mitochondria)
   Genes: ENSFCAG00000005501
   Evidence: PMID 7818482

151. Isomerization (C10:2), Mitochondrial
   3,7-Decadienoyl Coenzyme A → 2,7-Decadienoyl Coenzyme A  (mitochondria)
   Genes: ENSFCAG00000007685

152. Fatty Acid Beta Oxidation (C10:2->C8:1), Mitochondrial
   CoA + H2O + NAD+ + 2,7-Decadienoyl Coenzyme A → acetyl-CoA + H+ + NADH + 5-Octenoyl Coenzyme A  (mitochondria)
   Genes: ENSFCAG00000015206 and ENSFCAG00000022260 and ENSFCAG00000043725
   Evidence: PMID 20195903, 20490924

153. Fatty Acid Beta Oxidation (C8:1->C6:1), Mitochondrial
   CoA + FAD + H2O + NAD+ + 5-Octenoyl Coenzyme A → acetyl-CoA + FADH2 + H+ + NADH + 3-Hexenoyl Coenzyme A  (mitochondria)
   Genes: ENSFCAG00000015206 and ENSFCAG00000022260 and ENSFCAG00000026468 and ENSFCAG00000043725
   Evidence: PMID 20195903, 20490924

154. Isomerization (C6:1), Mitochondrial
   3-Hexenoyl Coenzyme A → (2E)-hexenoyl-CoA  (mitochondria)
   Genes: ENSFCAG00000007685

155. Hydrolysis of 7, 10, 13-Hexadecatrienoylcoa to 7, 10, 13-Hexadecatrienoic Acid, EC 3.1.2.2
   H2O + 7,10,13-Hexadecatrienoyl Coenzyme A → CoA + H+ + (Z,Z,Z)-7,10,13-Hexadecatrienoic Acid  (mitochondria)
   Genes: ENSFCAG00000001888 or ENSFCAG00000006323 or ENSFCAG00000043454
   Evidence: PMID 11755680

156. Beta Oxidation Fatty Acid, EC 4.2.1.74
   5 CoA + 4 FAD + 5 H2O + 5 NAD+ + oleoyl-CoA → 5 acetyl-CoA + 4 FADH2 + 5 H+ + 5 NADH + octanoyl-CoA  (mitochondria)
   Genes: ENSFCAG00000002402 or ENSFCAG00000026468

157. Fatty-Acid- Coenzyme A Ligase, EC 6.2.1.3
   ATP + CoA + Phytanate ⇌ AMP + phytanoyl-CoA + PPi  (cytosol)
   Genes: ENSFCAG00000011025

158. Fatty-Acid- Coenzyme A Ligase (Butanoate), Mitochondrial, EC 6.2.1.2
   ATP + CoA + butyrate → AMP + butyryl-CoA + PPi  (mitochondria)
   Genes: ENSFCAG00000008109
   Evidence: PMID 11470804, 3297476

159. Beta Oxidation of Long Chain Fatty Acid, EC 1.3.99.3
   CoA + H2O + NAD+ + 4,8-Dimethylnonanoyl Coenzyme A → acetyl-CoA + 3 H+ + NADH + 2,6-Dimethylheptanoyl Coenzyme A  (mitochondria)
   Genes: ENSFCAG00000026468
   Evidence: PMID 9819701

160. Beta Oxidation of Long Chain Fatty Acid (Odd Chain), EC 1.3.99.3
   7 CoA + 7 FAD + 7 H2O + heptadecanoyl-CoA + 7 NAD+ → 7 acetyl-CoA + 7 FADH2 + 7 H+ + 7 NADH + propanoyl-CoA  (mitochondria)
   Genes: ENSFCAG00000026468
   Evidence: PMID 2565344

161. Beta Oxidation of Fatty Acid, EC 4.2.1.74
   (6Z,9Z)-octadecadienoyl-CoA + 5 CoA + 3 FAD + 5 H2O + 5 NAD+ → 5 acetyl-CoA + 3 FADH2 + 5 H+ + 5 NADH + octanoyl-CoA  (mitochondria)
   Genes: ENSFCAG00000002402 or ENSFCAG00000026468

162. Beta Oxidation of Long Chain Fatty Acid, EC 4.2.1.74
   5 CoA + gamma-linolenoyl-CoA + 5 H2O + 5 NAD+ + 2 O2 → 5 acetyl-CoA + 5 H+ + 2 H2O2 + 5 NADH + octanoyl-CoA  (peroxisome)
   Genes: (ENSFCAG00000005765 and ENSFCAG00000008425 and ENSFCAG00000012872) or (ENSFCAG00000005765 and ENSFCAG00000007134 and ENSFCAG00000012872)

163. Acetyl Coenzyme A C-Acyltransferase, EC 2.3.1.16
   3-oxo-all-cis-6,9,12,15,18-tetracosapentaenoyl-CoA + CoA + 2 H+ ⇌ acetyl-CoA + (7Z,10Z,13Z,16Z)-docosatetraenoyl-CoA  (peroxisome)
   Genes: ENSFCAG00000012872
   Evidence: PMID 11734209

164. Beta Oxidation of Long Chain Fatty Acid, EC 4.2.1.74
   CoA + H2O + NAD+ + O2 + (7Z,10Z,13Z,16Z)-docosatetraenoyl-CoA → acetyl-CoA + arachidonyl-CoA + H+ + H2O2 + NADH  (peroxisome)
   Genes: (ENSFCAG00000005765 and ENSFCAG00000008425 and ENSFCAG00000012872) or (ENSFCAG00000005765 and ENSFCAG00000007134 and ENSFCAG00000012872)

165. Palmitoyl Coenzyme A:L-Carnitine O-Palmitoyltransferase, EC 2.3.1.21
   arachidonyl-CoA + L-carnitine → CoA + arachidonyl-carnitine  (peroxisome)
   Genes: ENSFCAG00000005929 and ENSFCAG00000028060
   Evidence: PMID 1735445, 1988962, 2355017, 6361812, 7892212

166. Fatty Acid Beta Oxidation (C8->C6), Peroxisomal
   CoA + H2O + NAD+ + O2 + octanoyl-CoA → acetyl-CoA + H+ + H2O2 + hexanoyl-CoA + NADH  (peroxisome)
   Genes: ENSFCAG00000005765 and ENSFCAG00000007134 and ENSFCAG00000008425 and ENSFCAG00000012872
   Evidence: PMID 11411544

167. Fatty Acid Beta Oxidation (C6->C4), Peroxisomal
   CoA + H2O + hexanoyl-CoA + NAD+ + O2 → acetyl-CoA + butyryl-CoA + H+ + H2O2 + NADH  (peroxisome)
   Genes: ENSFCAG00000005765 and ENSFCAG00000007134 and ENSFCAG00000008425 and ENSFCAG00000012872
   Evidence: PMID 11356164

168. Acylcoa Hydrolase, Peroxisome
   H2O + hexanoyl-CoA ⇌ CoA + H+ + Hexanoate (N-C6:0)  (peroxisome)

169. Beta Oxidation of Long Chain Fatty Acid, EC 4.2.1.74
   CoA + eicosanoyl-CoA + FAD + H2O + NAD+ → acetyl-CoA + FADH2 + H+ + NADH + stearoyl-CoA  (mitochondria)
   Genes: ENSFCAG00000002402 or ENSFCAG00000026468

170. Beta Oxidation of Long Chain Fatty Acid, EC 1.3.99.3
   CoA + FAD + H2O + NAD+ + stearoyl-CoA → acetyl-CoA + FADH2 + H+ + NADH + palmitoyl-CoA  (mitochondria)
   Genes: ENSFCAG00000002402 or ENSFCAG00000026468
   Evidence: PMID 2565344, 3035565

171. Beta Oxidation of Long Chain Fatty Acid, EC 1.3.99.3
   7 CoA + 7 FAD + 7 H2O + 7 NAD+ + palmitoyl-CoA → 8 acetyl-CoA + 7 FADH2 + 7 H+ + 7 NADH  (mitochondria)
   Genes: ENSFCAG00000002402 or ENSFCAG00000026468
   Evidence: PMID 2565344, 3035565

172. Beta Oxidation of Long Chain Fatty Acid, EC 4.2.1.74
   4 CoA + 4 FAD + 4 H2O + 4 NAD+ + palmitoyl-CoA → 4 acetyl-CoA + 4 FADH2 + 4 H+ + 4 NADH + octanoyl-CoA  (mitochondria)
   Genes: ENSFCAG00000002402 or ENSFCAG00000026468

173. Palmitoyl Coenzyme A:Oxygen 2-Oxidoreductase, EC 1.3.99.3
   palmitoyl-CoA + ubiquinone → (2E)-hexadecenoyl-CoA + ubiquinol  (mitochondria)
   Genes: ENSFCAG00000002826 or ENSFCAG00000005765 or ENSFCAG00000015294 or ENSFCAG00000024046 or ENSFCAG00000026468
   Evidence: PMID 17603022, 1774065, 3597357, 6240978, 7876265

174. Fatty Acid Beta Oxidation (C16->C14), Mitochondrial
   CoA + FAD + H2O + NAD+ + palmitoyl-CoA → acetyl-CoA + FADH2 + H+ + myristoyl-CoA + NADH  (mitochondria)
   Genes: ENSFCAG00000002826 and ENSFCAG00000014933 and ENSFCAG00000014934
   Evidence: PMID 20195903, 20490924

175. Beta Oxidation of Long Chain Fatty Acid, EC 1.3.99.3
   6 CoA + 6 FAD + 6 H2O + myristoyl-CoA + 6 NAD+ → 7 acetyl-CoA + 6 FADH2 + 6 H+ + 6 NADH  (mitochondria)
   Genes: ENSFCAG00000002402 or ENSFCAG00000026468
   Evidence: PMID 2565344

176. Trans-Tetradec-2-Enoyl Coenzyme A Reductase, EC 1.3.1.38
   myristoyl-CoA + NADP+ ⇌ (2E)-tetradecenoyl-CoA + H+ + NADPH  (mitochondria)
   Genes: ENSFCAG00000002202 or ENSFCAG00000029466
   Evidence: PMID 12654921

177. Acyl-CoA Oxidase, EC 1.3.3.6
   myristoyl-CoA + ubiquinone → (2E)-tetradecenoyl-CoA + ubiquinol  (mitochondria)
   Genes: ENSFCAG00000005765 or ENSFCAG00000015294
   Evidence: PMID 17603022, 1774065, 3597357, 6240978, 7876265

178. Fatty Acid Beta Oxidation (C14->C12), Mitochondrial
   CoA + FAD + H2O + myristoyl-CoA + NAD+ → acetyl-CoA + FADH2 + H+ + lauroyl-CoA + NADH  (mitochondria)
   Genes: ENSFCAG00000002826 and ENSFCAG00000014933 and ENSFCAG00000014934
   Evidence: PMID 20195903, 20490924

179. Trans-Dodec-2-Enoyl Coenzyme A Reductase, EC 1.3.1.38
   lauroyl-CoA + NADP+ ⇌ (2E)-dodecenoyl-CoA + H+ + NADPH  (mitochondria)
   Genes: ENSFCAG00000002202 or ENSFCAG00000029466
   Evidence: PMID 12654921

180. Acyl-CoA Oxidase, EC 1.3.3.6
   lauroyl-CoA + ubiquinone → (2E)-dodecenoyl-CoA + ubiquinol  (mitochondria)
   Genes: ENSFCAG00000005765 or ENSFCAG00000015294
   Evidence: PMID 17603022, 1774065, 3597357, 6240978, 7876265

181. Fatty Acid Beta Oxidation (C12->C10), Mitochondrial
   CoA + FAD + H2O + lauroyl-CoA + NAD+ → acetyl-CoA + decanoyl-CoA + FADH2 + H+ + NADH  (mitochondria)
   Genes: ENSFCAG00000015206 and ENSFCAG00000022260 and ENSFCAG00000026468 and ENSFCAG00000043725
   Evidence: PMID 20195903, 20490924

182. Trans-Dec-2-Enoyl Coenzyme A Reductase, EC 1.3.1.38
   decanoyl-CoA + NADP+ ⇌ (2E)-decenoyl-CoA + H+ + NADPH  (mitochondria)
   Genes: ENSFCAG00000002202 or ENSFCAG00000029466
   Evidence: PMID 12654921

183. Fatty Acid Beta Oxidation (C10:1->C8), Mitochondrial
   (2E)-decenoyl-CoA + CoA + H2O + NAD+ → acetyl-CoA + H+ + NADH + octanoyl-CoA  (mitochondria)
   Genes: ENSFCAG00000015206 and ENSFCAG00000022260 and ENSFCAG00000043725
   Evidence: PMID 20195903, 20490924

184. Acyl-CoA Oxidase, EC 1.3.3.6
   decanoyl-CoA + ubiquinone → (2E)-decenoyl-CoA + ubiquinol  (mitochondria)
   Genes: ENSFCAG00000005765 or ENSFCAG00000015294
   Evidence: PMID 17603022, 1774065, 3597357, 6240978, 7876265

185. Fatty Acid Beta Oxidation (C10->Ohc10), Mitochondrial
   decanoyl-CoA + FAD + H2O → (S)-hydroxydecanoyl-CoA + FADH2  (mitochondria)
   Genes: ENSFCAG00000015206 and ENSFCAG00000026468
   Evidence: PMID 1730577, 1912723, 7318031

186. Transport of (S)-3-Hydroxydecanoyl Coenzyme A from Mitochondria into the Cytosol
   (S)-hydroxydecanoyl-CoA [mitochondria] ⇌ (S)-hydroxydecanoyl-CoA [cytosol]
   Genes: ENSFCAG00000034130
   Evidence: PMID 20511713, 11859412, 16908521, 8001684

187. Fatty Acid Beta Oxidation (C10->C8), Mitochondrial
   CoA + decanoyl-CoA + FAD + H2O + NAD+ → acetyl-CoA + FADH2 + H+ + NADH + octanoyl-CoA  (mitochondria)
   Genes: ENSFCAG00000015206 and ENSFCAG00000022260 and ENSFCAG00000026468 and ENSFCAG00000043725
   Evidence: PMID 20195903, 20490924

188. Fatty Acid Beta Oxidation (C12->Ohc12), Mitochondrial
   FAD + H2O + lauroyl-CoA → (S)-3-hydroxydodecanoyl-CoA + FADH2  (mitochondria)
   Genes: ENSFCAG00000015206 and ENSFCAG00000026468
   Evidence: PMID 1730577

189. Transport of (S)-3-Hydroxydodecanoyl Coenzyme A from Mitochondria into the Cytosol
   (S)-3-hydroxydodecanoyl-CoA [mitochondria] ⇌ (S)-3-hydroxydodecanoyl-CoA [cytosol]
   Genes: ENSFCAG00000034130
   Evidence: PMID 20511713, 11859412, 16908521, 8001684

190. Fatty Acid Beta Oxidation (C14->C14Oh), Mitochondrial
   FAD + H2O + myristoyl-CoA → (S)-3-hydroxytetradecanoyl-CoA + FADH2  (mitochondria)
   Genes: ENSFCAG00000002826 and ENSFCAG00000014933
   Evidence: PMID 11427448

191. Transport of (S)-3-Hydroxytetradecanoyl Coenzyme A from Mitochondria into the Cytosol
   (S)-3-hydroxytetradecanoyl-CoA [mitochondria] ⇌ (S)-3-hydroxytetradecanoyl-CoA [cytosol]
   Genes: ENSFCAG00000034130
   Evidence: PMID 20511713, 11859412, 16908521, 8001684

192. Fatty Acid Beta Oxidation (C16->C16Oh), Mitochondrial
   FAD + H2O + palmitoyl-CoA → FADH2 + 3-Hydroxyhexadecanoyl Coenzyme A  (mitochondria)
   Genes: ENSFCAG00000002826 and ENSFCAG00000014933
   Evidence: PMID 9510849

193. Transport of 3-Hydroxyhexadecanoylcoa from Mitochondria into the Cytosol
   3-Hydroxyhexadecanoyl Coenzyme A [mitochondria] ⇌ 3-Hydroxyhexadecanoyl Coenzyme A [cytosol]
   Genes: ENSFCAG00000034130
   Evidence: PMID 20511713, 11859412, 16908521, 8001684

194. Fatty Acid Beta Oxidation (C18->C18Oh), Mitochondrial
   FAD + H2O + stearoyl-CoA → FADH2 + (S)-3-Hydroxyoctadecanoyl Coenzyme A  (mitochondria)
   Genes: ENSFCAG00000002826 and ENSFCAG00000014933
   Evidence: PMID 11751554

195. Transport of (S)-3-Hydroxyoctadecanoyl Coenzyme A from Mitochondria into the Cytosol
   (S)-3-Hydroxyoctadecanoyl Coenzyme A [mitochondria] ⇌ (S)-3-Hydroxyoctadecanoyl Coenzyme A [cytosol]
   Genes: ENSFCAG00000034130
   Evidence: PMID 20511713, 11859412, 16908521, 8001684

196. Beta Oxidation of Fatty Acid, EC 4.2.1.74
   CoA + dihomo-gamma-linolenoyl-CoA + FAD + H2O + NAD+ → acetyl-CoA + FADH2 + gamma-linolenoyl-CoA + H+ + NADH  (mitochondria)
   Genes: ENSFCAG00000002402 or ENSFCAG00000026468

197. Beta Oxidation of Fatty Acid, EC 4.2.1.74
   5 CoA + gamma-linolenoyl-CoA + 5 H2O + 5 NAD+ + 2 O2 → 5 acetyl-CoA + 5 H+ + 2 H2O2 + 5 NADH + octanoyl-CoA  (mitochondria)
   Genes: ENSFCAG00000002402 or ENSFCAG00000026468

198. Fatty Acid Beta Oxidation (C18:3->C16:3), Mitochondrial
   CoA + FAD + gamma-linolenoyl-CoA + H2O + NAD+ → acetyl-CoA + FADH2 + H+ + NADH + 4,7,10-Hexadecatrienoyl Coenzyme A  (mitochondria)
   Genes: ENSFCAG00000002826 and ENSFCAG00000014933 and ENSFCAG00000014934
   Evidence: PMID 20195903, 20490924

199. Fatty Acid Beta Oxidation (C16:3->C16:4), Mitochondrial
   FAD + 4,7,10-Hexadecatrienoyl Coenzyme A → FADH2 + 2,4,7,10-Hexadecatetraenoyl Coenzyme A  (mitochondria)
   Genes: ENSFCAG00000002826

200. Fatty Acid Beta Oxidation (C16:4->C16:3), Mitochondrial
   H+ + NADPH + 2,4,7,10-Hexadecatetraenoyl Coenzyme A → NADP+ + 3,7,10-Hexadecatrienoyl Coenzyme A  (mitochondria)
   Genes: ENSFCAG00000005501
   Evidence: PMID 7818482

201. Isomerization (C16:3), Mitochondrial
   3,7,10-Hexadecatrienoyl Coenzyme A → 2,7,10-Hexadecatrienoyl Coenzyme A  (mitochondria)
   Genes: ENSFCAG00000007685

202. Fatty Acid Beta Oxidation (C16:3->C14:2), Mitochondrial
   CoA + H2O + NAD+ + 2,7,10-Hexadecatrienoyl Coenzyme A → acetyl-CoA + H+ + NADH + 5,8-Tetradecadienoyl Coenzyme A  (mitochondria)
   Genes: ENSFCAG00000014933 and ENSFCAG00000014934
   Evidence: PMID 20195903, 20490924

203. Fatty Acid Beta Oxidation (C14:2->C12:2), Mitochondrial
   CoA + FAD + H2O + NAD+ + 5,8-Tetradecadienoyl Coenzyme A → acetyl-CoA + FADH2 + H+ + NADH + 3,6-Dodecadienoyl Coenzyme A  (mitochondria)
   Genes: ENSFCAG00000002826 and ENSFCAG00000014933 and ENSFCAG00000014934
   Evidence: PMID 20195903, 20490924

204. Isomerization (C12:2), Mitochondrial
   3,6-Dodecadienoyl Coenzyme A → 2,6-Dodecadienoyl Coenzyme A  (mitochondria)
   Genes: ENSFCAG00000007685

205. Fatty Acid Beta Oxidation (C12:2->C10:1), Mitochondrial
   CoA + H2O + NAD+ + 2,6-Dodecadienoyl Coenzyme A → 4-cis-decenoyl-CoA + acetyl-CoA + H+ + NADH  (mitochondria)
   Genes: ENSFCAG00000015206 and ENSFCAG00000022260 and ENSFCAG00000043725
   Evidence: PMID 20195903, 20490924

206. Acyl Coenzyme A Oxidase, EC 1.3.3.6
   4-cis-decenoyl-CoA + O2 → 2-trans-4-cis-decadienoyl-CoA + H2O2  (mitochondria)
   Genes: ENSFCAG00000005765
   Evidence: PMID 11356164, 7775433

207. Reduction (C10:2->C10:1), Mitochondrial
   2-trans-4-cis-decadienoyl-CoA + H+ + NADPH → NADP+ + trans-3-decenoyl-CoA  (mitochondria)
   Genes: ENSFCAG00000005501
   Evidence: PMID 7818482

208. Beta Oxidation Fatty Acid, EC 4.2.1.74
   (8Z,11Z,14Z,17Z)-eicosatetraenoyl-CoA + CoA + FAD + H2O + NAD+ → (6Z,9Z,12Z,15Z)-octadecatetraenoyl-CoA + acetyl-CoA + FADH2 + H+ + NADH  (mitochondria)
   Genes: ENSFCAG00000002402 or ENSFCAG00000026468

209. Beta Oxidation of Fatty Acid, EC 4.2.1.74
   (6Z,9Z,12Z,15Z)-octadecatetraenoyl-CoA + 5 CoA + FAD + 5 H2O + 5 NAD+ → 5 acetyl-CoA + FADH2 + 5 H+ + 5 NADH + octanoyl-CoA  (mitochondria)
   Genes: ENSFCAG00000002402 or ENSFCAG00000026468

210. Fatty Acid Beta Oxidation (C18:4->C16:4), Mitochondrial
   (6Z,9Z,12Z,15Z)-octadecatetraenoyl-CoA + CoA + FAD + H2O + NAD+ → acetyl-CoA + FADH2 + H+ + NADH + 4,7,10,13-Hexadecatetraenoyl Coenzyme A  (mitochondria)
   Genes: ENSFCAG00000002826 and ENSFCAG00000014933 and ENSFCAG00000014934
   Evidence: PMID 20195903, 20490924

211. Fatty Acid Beta Oxidation (C16:4->C16:5), Mitochondrial
   FAD + 4,7,10,13-Hexadecatetraenoyl Coenzyme A → FADH2 + 2,4,7,10,13-Hexadecapentaenoyl Coenzyme A  (mitochondria)
   Genes: ENSFCAG00000002826

212. Fatty Acid Beta Oxidation (C16:5->C16:4), Mitochondrial
   H+ + NADPH + 2,4,7,10,13-Hexadecapentaenoyl Coenzyme A → NADP+ + 3,7,10,13-Hexadecatetraenoyl Coenzyme A  (mitochondria)
   Genes: ENSFCAG00000005501
   Evidence: PMID 7818482

213. Isomerization (C16:4), Mitochondrial
   3,7,10,13-Hexadecatetraenoyl Coenzyme A → 2,7,10,13-Hexadecatetraenoyl Coenzyme A  (mitochondria)
   Genes: ENSFCAG00000007685

214. Fatty Acid Beta Oxidation (C16:4->C14:3), Mitochondrial
   CoA + H2O + NAD+ + 2,7,10,13-Hexadecatetraenoyl Coenzyme A → acetyl-CoA + H+ + NADH + 5,8,11-Tetradecatrienoyl Coenzyme A  (mitochondria)
   Genes: ENSFCAG00000014933 and ENSFCAG00000014934
   Evidence: PMID 20195903, 20490924

215. Beta Oxidation of Long Chain Fatty Acid, EC 4.2.1.74
   (7Z,10Z,13Z,16Z)-docosatetraenoyl-CoA + CoA + FAD + H2O + NAD+ → acetyl-CoA + arachidonyl-CoA + FADH2 + H+ + NADH  (mitochondria)
   Genes: ENSFCAG00000002402 or ENSFCAG00000026468

216. Beta Oxidation of Long Chain Fatty Acid, EC 1.3.99.3
   arachidonyl-CoA + 9 CoA + 5 FAD + 9 H2O + 9 NAD+ → 10 acetyl-CoA + 5 FADH2 + 9 H+ + 9 NADH  (mitochondria)
   Genes: ENSFCAG00000002402 or ENSFCAG00000026468
   Evidence: PMID 2565344, 3035565

217. Acyl Coenzyme A Oxidase, EC 1.3.3.6
   arachidonyl-CoA + O2 → 2-trans-cis,cis,cis,cis-4,8,11,14-eicosapentaenoyl-CoA + H2O2  (mitochondria)
   Genes: ENSFCAG00000005765
   Evidence: PMID 10407780, 7775433

218. Beta Oxidation of Long Chain Fatty Acid, EC 4.2.1.74
   (4Z,7Z,10Z,13Z,16Z)-docosapentaenoyl-CoA + CoA + H2O + NAD+ + O2 → (5Z,8Z,11Z,14Z,17Z)-eicosapentaenoyl-CoA + acetyl-CoA + H+ + H2O2 + NADH  (mitochondria)
   Genes: ENSFCAG00000002402 or ENSFCAG00000026468

219. Beta Oxidation of Fatty Acid, EC 4.2.1.74
   (5Z,8Z,11Z,14Z,17Z)-eicosapentaenoyl-CoA + CoA + H2O + NAD+ → (6Z,9Z,12Z,15Z)-octadecatetraenoyl-CoA + acetyl-CoA + H+ + NADH  (mitochondria)
   Genes: ENSFCAG00000002402 or ENSFCAG00000026468

220. Beta Oxidation of Long Chain Fatty Acid, EC 4.2.1.74
   (4Z,7Z,10Z,13Z,16Z,19Z)-docosahexaenoyl-CoA + CoA + H2O + NAD+ → (5Z,8Z,11Z,14Z,17Z)-eicosapentaenoyl-CoA + acetyl-CoA + H+ + NADH  (mitochondria)
   Genes: ENSFCAG00000002402 or ENSFCAG00000026468
   Evidence: PMID 2565344, 3035565

221. Beta Oxidation of Long Chain Fatty Acid, EC 4.2.1.74
   (15Z)-tetracosenoyl-CoA + 3 CoA + 3 H2O + 3 NAD+ + 3 O2 → 3 acetyl-CoA + 3 H+ + 3 H2O2 + 3 NADH + oleoyl-CoA  (peroxisome)
   Genes: (ENSFCAG00000005765 and ENSFCAG00000008425 and ENSFCAG00000012872) or (ENSFCAG00000005765 and ENSFCAG00000007134 and ENSFCAG00000012872)

222. Beta Oxidation of Long Chain Fatty Acid, EC 4.2.1.74
   (9Z,12Z,15Z,18Z)-tetracosatetraenoyl-CoA + CoA + H2O + NAD+ + O2 → acetyl-CoA + H+ + H2O2 + NADH + (7Z,10Z,13Z,16Z)-docosatetraenoyl-CoA  (peroxisome)
   Genes: (ENSFCAG00000005765 and ENSFCAG00000008425 and ENSFCAG00000012872) or (ENSFCAG00000005765 and ENSFCAG00000007134 and ENSFCAG00000012872)

223. Beta Oxidation of Long Chain Fatty Acid, EC 4.2.1.74
   (9Z,12Z,15Z,18Z,21Z)-tetracosapentaenoyl-CoA + CoA + H2O + NAD+ + O2 → acetyl-CoA + H+ + H2O2 + NADH + (7Z,10Z,13Z,16Z,19Z)-docosapentaenoyl-CoA  (peroxisome)
   Genes: (ENSFCAG00000005765 and ENSFCAG00000008425 and ENSFCAG00000012872) or (ENSFCAG00000005765 and ENSFCAG00000007134 and ENSFCAG00000012872)

224. Beta Oxidation of Long Chain Fatty Acid, EC 4.2.1.74
   (6Z,9Z,12Z,15Z,18Z)-tetracosapentaenoyl-CoA + CoA + H2O + NAD+ + O2 → (4Z,7Z,10Z,13Z,16Z)-docosapentaenoyl-CoA + acetyl-CoA + H+ + H2O2 + NADH  (peroxisome)
   Genes: (ENSFCAG00000005765 and ENSFCAG00000008425 and ENSFCAG00000012872) or (ENSFCAG00000005765 and ENSFCAG00000007134 and ENSFCAG00000012872)

225. Beta Oxidation of Long Chain Fatty Acid, EC 4.2.1.74
   (4Z,7Z,10Z,13Z,16Z)-docosapentaenoyl-CoA + CoA + H2O + NAD+ + O2 → acetyl-CoA + H+ + H2O2 + NADH + (5Z,8Z,11Z,14Z,17Z)-eicosapentaenoyl-CoA  (peroxisome)
   Genes: (ENSFCAG00000005765 and ENSFCAG00000008425 and ENSFCAG00000012872) or (ENSFCAG00000005765 and ENSFCAG00000007134 and ENSFCAG00000012872)

226. Beta Oxidation of Long Chain Fatty Acid, EC 4.2.1.74
   CoA + H2O + NAD+ + (5Z,8Z,11Z,14Z,17Z)-eicosapentaenoyl-CoA → acetyl-CoA + H+ + NADH + (6Z,9Z,12Z,15Z)-octadecatetraenoyl-CoA  (peroxisome)
   Genes: (ENSFCAG00000005765 and ENSFCAG00000007134 and ENSFCAG00000012872) or (ENSFCAG00000005765 and ENSFCAG00000008425 and ENSFCAG00000012872)

227. Beta Oxidation of Long Chain Fatty Acid, EC 4.2.1.74
   5 CoA + 5 H2O + 5 NAD+ + O2 + (6Z,9Z,12Z,15Z)-octadecatetraenoyl-CoA → 5 acetyl-CoA + 5 H+ + H2O2 + 5 NADH + octanoyl-CoA  (peroxisome)
   Genes: (ENSFCAG00000005765 and ENSFCAG00000008425 and ENSFCAG00000012872) or (ENSFCAG00000005765 and ENSFCAG00000007134 and ENSFCAG00000012872)

228. Fatty Acid Beta Oxidation (C18:4->C16:4), Peroxisomal
   CoA + H2O + NAD+ + O2 + (6Z,9Z,12Z,15Z)-octadecatetraenoyl-CoA → acetyl-CoA + H+ + H2O2 + NADH + 4,7,10,13-Hexadecatetraenoyl Coenzyme A  (peroxisome)
   Genes: ENSFCAG00000005765 and ENSFCAG00000007134 and ENSFCAG00000008425 and ENSFCAG00000012872
   Evidence: PMID 20558530

229. Fatty Acid Beta Oxidation (C16:4->C16:5), Peroxisomal
   O2 + 4,7,10,13-Hexadecatetraenoyl Coenzyme A → H2O2 + 2,4,7,10,13-Hexadecapentaenoyl Coenzyme A  (peroxisome)
   Genes: ENSFCAG00000005765
   Evidence: PMID 18536048, 17458872

230. Fatty Acid Beta Oxidation (C16:5->C16:4), Peroxisomal
   H+ + NADPH + 2,4,7,10,13-Hexadecapentaenoyl Coenzyme A → NADP+ + 3,7,10,13-Hexadecatetraenoyl Coenzyme A  (peroxisome)
   Genes: ENSFCAG00000008302
   Evidence: PMID 11514237

231. Isomerization (C16:4), Peroxisomal
   3,7,10,13-Hexadecatetraenoyl Coenzyme A → 2,7,10,13-Hexadecatetraenoyl Coenzyme A  (peroxisome)
   Genes: ENSFCAG00000007134 or ENSFCAG00000012171
   Evidence: PMID 2303409, 10419495

232. Fatty Acid Beta Oxidation (C16:4->C14:3), Peroxisomal
   CoA + H2O + NAD+ + 2,7,10,13-Hexadecatetraenoyl Coenzyme A → acetyl-CoA + H+ + NADH + 5,8,11-Tetradecatrienoyl Coenzyme A  (peroxisome)
   Genes: ENSFCAG00000007134 and ENSFCAG00000008425 and ENSFCAG00000012872
   Evidence: PMID 7876265, 20558530

233. Fatty Acid Beta Oxidation (C14:3->C12:3), Peroxisomal
   CoA + H2O + NAD+ + O2 + 5,8,11-Tetradecatrienoyl Coenzyme A → acetyl-CoA + H+ + H2O2 + NADH + 3,6,9-Dodecatrienoyl Coenzyme A  (peroxisome)
   Genes: ENSFCAG00000005765 and ENSFCAG00000007134 and ENSFCAG00000008425 and ENSFCAG00000012872
   Evidence: PMID 20558530

234. Isomerization (C12:3), Peroxisomal
   3,6,9-Dodecatrienoyl Coenzyme A → 2,6,9-Dodecatrienoyl Coenzyme A  (peroxisome)
   Genes: ENSFCAG00000007134 or ENSFCAG00000012171
   Evidence: PMID 2303409, 10419495

235. Fatty Acid Beta Oxidation (C12:3->C10:2), Peroxisomal
   CoA + H2O + NAD+ + 2,6,9-Dodecatrienoyl Coenzyme A → acetyl-CoA + H+ + NADH + 4,7-Decadienoyl Coenzyme A  (peroxisome)
   Genes: ENSFCAG00000007134 and ENSFCAG00000008425 and ENSFCAG00000012872
   Evidence: PMID 20558530, 20064629

236. Fatty Acid Beta Oxidation (C10:2->C10:3), Peroxisomal
   O2 + 4,7-Decadienoyl Coenzyme A → H2O2 + 2,4,7-Decatrienoyl Coenzyme A  (peroxisome)
   Genes: ENSFCAG00000005765
   Evidence: PMID 18536048, 17458872

237. Fatty Acid Beta Oxidation (C10:3->C10:2), Peroxisomal
   H+ + NADPH + 2,4,7-Decatrienoyl Coenzyme A → NADP+ + 3,7-Decadienoyl Coenzyme A  (peroxisome)
   Genes: ENSFCAG00000008302
   Evidence: PMID 11514237

238. Isomerization (C10:2), Peroxisomal
   3,7-Decadienoyl Coenzyme A → 2,7-Decadienoyl Coenzyme A  (peroxisome)
   Genes: ENSFCAG00000007134 or ENSFCAG00000012171
   Evidence: PMID 2303409, 10419495

239. Fatty Acid Beta Oxidation (C10:2->C8:1), Peroxisomal
   CoA + H2O + NAD+ + 2,7-Decadienoyl Coenzyme A → acetyl-CoA + H+ + NADH + 5-Octenoyl Coenzyme A  (peroxisome)
   Genes: ENSFCAG00000007134 and ENSFCAG00000008425 and ENSFCAG00000012872
   Evidence: PMID 20558530

240. Fatty Acid Beta Oxidation (C8:1->C6:1), Peroxisomal
   CoA + H2O + NAD+ + O2 + 5-Octenoyl Coenzyme A → acetyl-CoA + H+ + H2O2 + NADH + 3-Hexenoyl Coenzyme A  (peroxisome)
   Genes: ENSFCAG00000005765 and ENSFCAG00000007134 and ENSFCAG00000008425 and ENSFCAG00000012872
   Evidence: PMID 20558530

241. Isomerization (C6:1), Peroxisomal
   3-Hexenoyl Coenzyme A → (2E)-hexenoyl-CoA  (peroxisome)
   Genes: ENSFCAG00000007134 or ENSFCAG00000012171
   Evidence: PMID 2303409, 10419495

242. Fatty Acid Beta Oxidation (C6:1->C4:0), Peroxisomal
   (2E)-hexenoyl-CoA + CoA + H2O + NAD+ → acetyl-CoA + butyryl-CoA + H+ + NADH  (peroxisome)
   Genes: ENSFCAG00000007134 and ENSFCAG00000008425 and ENSFCAG00000012872
   Evidence: PMID 20064629

243. Fatty Acid Beta Oxidation (C22:5->C22:6), Peroxisomal
   (4Z,7Z,10Z,13Z,16Z)-docosapentaenoyl-CoA + O2 → H2O2 + 2,4,7,10,13,16-Docosahexenoyl Coenzyme A  (peroxisome)
   Genes: ENSFCAG00000005765
   Evidence: PMID 18536048, 17458872

244. Fatty Acid Beta Oxidation (C22:6->C22:5), Peroxisomal
   H+ + NADPH + 2,4,7,10,13,16-Docosahexenoyl Coenzyme A → NADP+ + 3,7,10,13,16-Docosapentenoyl Coenzyme A  (peroxisome)
   Genes: ENSFCAG00000008302
   Evidence: PMID 11514237

245. Isomerization (C22:5), Peroxisomal
   3,7,10,13,16-Docosapentenoyl Coenzyme A → 2,7,10,13,16-Docosapentenoyl Coenzyme A  (peroxisome)
   Genes: ENSFCAG00000007134 or ENSFCAG00000012171
   Evidence: PMID 2303409, 10419495

246. Fatty Acid Beta Oxidation (C22:5->C20:4), Peroxisomal
   CoA + H2O + NAD+ + 2,7,10,13,16-Docosapentenoyl Coenzyme A → acetyl-CoA + H+ + NADH + 5,8,11,14-Eicosatetraenoyl Coenzyme A  (peroxisome)
   Genes: ENSFCAG00000007134 and ENSFCAG00000008425 and ENSFCAG00000012872
   Evidence: PMID 20064629

247. Fatty Acid Beta Oxidation (C20:4->C20:5), Peroxisomal
   O2 + 5,8,11,14-Eicosatetraenoyl Coenzyme A → H2O2 + 2,5,8,11,14-Eicosapentaenoyl Coenzyme A  (peroxisome)
   Genes: ENSFCAG00000005765
   Evidence: PMID 18536048, 17458872

248. Fatty Acid Beta Oxidation (C20:5->C18:4), Peroxisomal
   CoA + H2O + NAD+ + 2,5,8,11,14-Eicosapentaenoyl Coenzyme A → acetyl-CoA + H+ + NADH + 3,6,9,12-Octadecatetraenoyl Coenzyme A  (peroxisome)
   Genes: ENSFCAG00000007134 and ENSFCAG00000008425 and ENSFCAG00000012872
   Evidence: PMID 20064629

249. Isomerization (C18:4), Peroxisomal
   3,6,9,12-Octadecatetraenoyl Coenzyme A → 2,6,9,12-Octadecatetraenoyl Coenzyme A  (peroxisome)
   Genes: ENSFCAG00000007134 or ENSFCAG00000012171
   Evidence: PMID 2303409, 10419495

250. Fatty Acid Beta Oxidation (C18:4->C16:3), Peroxisomal
   CoA + H2O + NAD+ + 2,6,9,12-Octadecatetraenoyl Coenzyme A → acetyl-CoA + H+ + NADH + 4,7,10-Hexadecatrienoyl Coenzyme A  (peroxisome)
   Genes: ENSFCAG00000007134 and ENSFCAG00000008425 and ENSFCAG00000012872
   Evidence: PMID 20064629

251. Fatty Acid Beta Oxidation (C16:3->C16:4), Peroxisomal
   O2 + 4,7,10-Hexadecatrienoyl Coenzyme A → H2O2 + 2,4,7,10-Hexadecatetraenoyl Coenzyme A  (peroxisome)
   Genes: ENSFCAG00000005765
   Evidence: PMID 18536048, 17458872

252. Fatty Acid Beta Oxidation (C16:4->C16:3), Peroxisomal
   H+ + NADPH + 2,4,7,10-Hexadecatetraenoyl Coenzyme A → NADP+ + 3,7,10-Hexadecatrienoyl Coenzyme A  (peroxisome)
   Genes: ENSFCAG00000008302
   Evidence: PMID 11514237

253. Isomerization (C16:3), Peroxisomal
   3,7,10-Hexadecatrienoyl Coenzyme A → 2,7,10-Hexadecatrienoyl Coenzyme A  (peroxisome)
   Genes: ENSFCAG00000007134 or ENSFCAG00000012171
   Evidence: PMID 2303409, 10419495

254. Fatty Acid Beta Oxidation (C16:3->C14:2), Peroxisomal
   CoA + H2O + NAD+ + 2,7,10-Hexadecatrienoyl Coenzyme A → acetyl-CoA + H+ + NADH + 5,8-Tetradecadienoyl Coenzyme A  (peroxisome)
   Genes: ENSFCAG00000007134 and ENSFCAG00000008425 and ENSFCAG00000012872
   Evidence: PMID 20558530

255. Fatty Acid Beta Oxidation (C14:2->C12:2), Peroxisomal
   CoA + H2O + NAD+ + O2 + 5,8-Tetradecadienoyl Coenzyme A → acetyl-CoA + H+ + H2O2 + NADH + 3,6-Dodecadienoyl Coenzyme A  (peroxisome)
   Genes: ENSFCAG00000005765 and ENSFCAG00000007134 and ENSFCAG00000008425 and ENSFCAG00000012872
   Evidence: PMID 20558530

256. Isomerization (C12:2), Peroxisomal
   3,6-Dodecadienoyl Coenzyme A → 2,6-Dodecadienoyl Coenzyme A  (peroxisome)
   Genes: ENSFCAG00000007134 or ENSFCAG00000012171
   Evidence: PMID 2303409, 10419495

257. Fatty Acid Beta Oxidation (C12:2->C10:1), Peroxisomal
   CoA + H2O + NAD+ + 2,6-Dodecadienoyl Coenzyme A → 4-cis-decenoyl-CoA + acetyl-CoA + H+ + NADH  (peroxisome)
   Genes: ENSFCAG00000007134 and ENSFCAG00000008425 and ENSFCAG00000012872
   Evidence: PMID 20558530

258. RE1519X, EC 1.3.99.13
   4-cis-decenoyl-CoA + FAD → 2-trans-4-cis-decadienoyl-CoA + FADH2  (peroxisome)
   Genes: ENSFCAG00000005765 or ENSFCAG00000015294
   Evidence: PMID 10407780, 11356167, 8973539

259. Fatty Acid Beta Oxidation (C10:2->C10:1), Peroxisomal
   2-trans-4-cis-decadienoyl-CoA + H+ + NADPH → NADP+ + trans-3-decenoyl-CoA  (peroxisome)
   Genes: ENSFCAG00000008302
   Evidence: PMID 11514237

260. Fatty Acid Beta Oxidation (C10:1->C10:2), Peroxisomal
   4-cis-decenoyl-CoA + O2 → 2-trans-4-cis-decadienoyl-CoA + H2O2  (peroxisome)
   Genes: ENSFCAG00000005765
   Evidence: PMID 18536048, 17458872

261. Beta Oxidation of Long Chain Fatty Acid, EC 4.2.1.74
   (6Z,9Z,12Z,15Z,18Z,21Z)-tetracosahexaenoyl-CoA + CoA + H2O + NAD+ + O2 → (4Z,7Z,10Z,13Z,16Z,19Z)-docosahexaenoyl-CoA + acetyl-CoA + H+ + H2O2 + NADH  (peroxisome)
   Genes: (ENSFCAG00000005765 and ENSFCAG00000008425 and ENSFCAG00000012872) or (ENSFCAG00000005765 and ENSFCAG00000007134 and ENSFCAG00000012872)

262. Beta Oxidation of Long Chain Fatty Acid, EC 4.2.1.74
   (4Z,7Z,10Z,13Z,16Z,19Z)-docosahexaenoyl-CoA + CoA + H2O + NAD+ → acetyl-CoA + H+ + NADH + (5Z,8Z,11Z,14Z,17Z)-eicosapentaenoyl-CoA  (peroxisome)
   Genes: (ENSFCAG00000005765 and ENSFCAG00000008425 and ENSFCAG00000012872) or (ENSFCAG00000005765 and ENSFCAG00000007134 and ENSFCAG00000012872)

Subsystem: Fatty acid oxidation